# Solute transport > carrier-mediated transport > APC superfamily > SulP family > sulfate transporter (SULTR)

Organism: Glycine max
Source: MapMan bin assignment (MapMan store resource 533)

Genes assigned to this bin (35):
- glyma.01g117400
- glyma.03g064600
- glyma.07g088200
- glyma.09g188700
- glyma.18g168900
- glyma.18g169000
- LOC100775538 (sulfate transporter 2.1)
- LOC100775789 (probable sulfate transporter 4.2)
- LOC100776591 (low affinity sulfate transporter 3)
- LOC100777637 (sulfate transporter 1.3)
- LOC100779433 (probable sulfate transporter 3.3)
- LOC100780331 (probable sulfate transporter 3.4)
- LOC100781327 (sulfate transporter 2.1)
- LOC100784124 (high affinity sulfate transporter 2)
- LOC100787284 (probable sulfate transporter 3.3)
- LOC100787694 (sulfate transporter 3.1)
- LOC100791091 (sulfate transporter 3.1)
- LOC100794754 (probable sulfate transporter 4.2)
- LOC100797631 (sulfate transporter 1.3)
- LOC100797668 (sulfate transporter 1.3)
- LOC100798723 (low affinity sulfate transporter 3)
- LOC100804208 (sulfate transporter 1.3)
- LOC100804670 (sulfate transporter 3.1)
- LOC100805269 (low affinity sulfate transporter 3)
- LOC100806204 (high affinity sulfate transporter 2)
- LOC100810196 (sulfate transporter 3.1)
- LOC100812617 (probable sulfate transporter 3.4)
- LOC100815251 (probable sulfate transporter 3.4)
- LOC100815818 (high affinity sulfate transporter 2)
- LOC100817604 (probable sulfate transporter 3.4)
- LOC100817831 (sulfate transporter 2.1)
- LOC100817841 (early nodulin-70)
- LOC100819130 (probable sulfate transporter 3.3)
- LOC102668669 (uncharacterized LOC102668669)
- N-70 (early nodulin-70)

Identifier: 24.2.3.1.1
Parent bin: Solute transport > carrier-mediated transport > APC superfamily > SulP family
